Formaldehyde degradation in Decorospora gaudefroyi

Class: One-carbon metabolism. Proteins placed by automatic annotation (unreviewed entries).

Sub-pathway: formate from formaldehyde (glutathione route)
Step 1 of 3: S-(hydroxymethyl)glutathione synthase (EC 4.4.1.22). Genes: BDW02DRAFT_42025 (A0A6A5KB16)
  S-(hydroxymethyl)glutathione = glutathione + formaldehyde [RHEA:22488]
